# Tyrosine metabolism - Acidaminococcus fermentans
KEGG pathway afn00350
Organism: Acidaminococcus fermentans (Prokaryotes > Bacteria > other Bacillota > Acidaminococcus)
Derived from the reference map by orthology, which does not show that the pathway is active here.
Class: Metabolism > Amino acid metabolism

[Reactions]
- L-Tyrosine <=> 3-(4-Hydroxyphenyl)pyruvate. L-Tyrosine + 2-Oxoglutarate <=> 3-(4-Hydroxyphenyl)pyruvate + L-Glutamate (R00734, EC 2.6.1.1, 2.6.1.57, 2.6.1.9). Catalysed by aspartate aminotransferase: Acfer_0482; histidinol-phosphate aminotransferase: Acfer_0918; aromatic-amino-acid transaminase: Acfer_0480; aspartate aminotransferase: Acfer_0715.
- Succinate semialdehyde => Succinate. Succinate semialdehyde + NAD+ + H2O <=> Succinate + NADH + H+ (R00713, EC 1.2.1.16). Catalysed by succinate-semialdehyde dehydrogenase / glutarate-semialdehyde dehydrogenase: Acfer_0178.
- Succinate semialdehyde => Succinate. Succinate semialdehyde + NADP+ + H2O <=> Succinate + NADPH + H+ (R00714, EC 1.2.1.16, 1.2.1.79). Catalysed by succinate-semialdehyde dehydrogenase / glutarate-semialdehyde dehydrogenase: Acfer_0178.
- 3,4-Dihydroxyphenylethyleneglycol <=> 3,4-Dihydroxymandelaldehyde. 3,4-Dihydroxyphenylethyleneglycol + NAD+ <=> 3,4-Dihydroxymandelaldehyde + NADH + H+ (R04880, EC 1.1.1.1). Catalysed by alcohol dehydrogenase: Acfer_0053.
